A KEGG organism pathway
Organism: Shewanella dokdonensis (Prokaryotes > Bacteria > other Gammaproteobacteria > Shewanella)
Genes are placed on KEGG's reference pathway by orthology. The organism may not use every step.

Reaction sequence 1 (genes listed for only part of it)
1. D-Glyceraldehyde 3-phosphate + Pyruvate <=> 1-Deoxy-D-xylulose 5-phosphate. Pyruvate + D-Glyceraldehyde 3-phosphate <=> 1-Deoxy-D-xylulose 5-phosphate + CO2 (R05636, EC 2.2.1.7). Catalysed by 1-deoxy-D-xylulose-5-phosphate synthase: dxs (KHX94_15550).
2. 1-Deoxy-D-xylulose 5-phosphate => 2-C-Methyl-D-erythritol 4-phosphate. 2-C-Methyl-D-erythritol 4-phosphate + NADP+ <=> 1-Deoxy-D-xylulose 5-phosphate + NADPH + H+ (R05688, EC 1.1.1.267). Catalysed by 1-deoxy-D-xylulose-5-phosphate reductoisomerase: ispC (KHX94_15475).
3. 2-C-Methyl-D-erythritol 4-phosphate => 4-(Cytidine 5'-diphospho)-2-C-methyl-D-erythritol. 2-C-Methyl-D-erythritol 4-phosphate + CTP <=> 4-(Cytidine 5'-diphospho)-2-C-methyl-D-erythritol + Diphosphate (R05633, EC 2.7.7.60). Catalysed by 2-C-methyl-D-erythritol 4-phosphate cytidylyltransferase: ispD (KHX94_15750).
4. 4-(Cytidine 5'-diphospho)-2-C-methyl-D-erythritol => 2-Phospho-4-(cytidine 5'-diphospho)-2-C-methyl-D-erythritol. 4-(Cytidine 5'-diphospho)-2-C-methyl-D-erythritol + ATP <=> 2-Phospho-4-(cytidine 5'-diphospho)-2-C-methyl-D-erythritol + ADP (R05634, EC 2.7.1.148). Catalysed by 4-diphosphocytidyl-2-C-methyl-D-erythritol kinase: ispE (KHX94_14755).
5. 2-Phospho-4-(cytidine 5'-diphospho)-2-C-methyl-D-erythritol => 2-C-Methyl-D-erythritol 2,4-cyclodiphosphate. 2-Phospho-4-(cytidine 5'-diphospho)-2-C-methyl-D-erythritol <=> 2-C-Methyl-D-erythritol 2,4-cyclodiphosphate + CMP (R05637, EC 4.6.1.12). Catalysed by 2-C-methyl-D-erythritol 2,4-cyclodiphosphate synthase: ispF (KHX94_15755).
6. 2-C-Methyl-D-erythritol 2,4-cyclodiphosphate => 1-Hydroxy-2-methyl-2-butenyl 4-diphosphate. 2-C-Methyl-D-erythritol 2,4-cyclodiphosphate + 2 Reduced ferredoxin <=> 1-Hydroxy-2-methyl-2-butenyl 4-diphosphate + H2O + 2 Oxidized ferredoxin (R08689, EC 1.17.7.1). Catalysed by (E)-4-hydroxy-3-methylbut-2-enyl-diphosphate synthase: ispG (KHX94_16375). Alternatively: 1-Hydroxy-2-methyl-2-butenyl 4-diphosphate + H2O + Oxidized flavodoxin <=> 2-C-Methyl-D-erythritol 2,4-cyclodiphosphate + Reduced flavodoxin (R10859, EC 1.17.7.3). Catalysed by (E)-4-hydroxy-3-methylbut-2-enyl-diphosphate synthase: ispG.
7. 1-Hydroxy-2-methyl-2-butenyl 4-diphosphate => Isopentenyl diphosphate. 1-Hydroxy-2-methyl-2-butenyl 4-diphosphate + 2 Reduced ferredoxin + 2 H+ <=> Isopentenyl diphosphate + 2 Oxidized ferredoxin + H2O (R05884, EC 1.17.7.4). Catalysed by 4-hydroxy-3-methylbut-2-en-1-yl diphosphate reductase: ispH (KHX94_03575).
8. Isopentenyl diphosphate <=> Dimethylallyl diphosphate. Reaction R01123. No gene is listed for this step.

Reaction sequence 2 (genes listed for only part of it)
1. Dimethylallyl diphosphate + Isopentenyl diphosphate => Geranyl diphosphate. Dimethylallyl diphosphate + Isopentenyl diphosphate <=> Diphosphate + Geranyl diphosphate (R01658, EC 2.5.1.1). Catalysed by farnesyl diphosphate synthase: ispA (KHX94_15555).
2. Geranyl diphosphate + Isopentenyl diphosphate => trans,trans-Farnesyl diphosphate. Geranyl diphosphate + Isopentenyl diphosphate <=> Diphosphate + trans,trans-Farnesyl diphosphate (R02003, EC 2.5.1.10). Catalysed by farnesyl diphosphate synthase: ispA.
3. trans,trans-Farnesyl diphosphate + Isopentenyl diphosphate => Geranylgeranyl diphosphate. Reaction R02061. No gene is listed for this step.

Further reactions
- trans-Anhydromevalonate 5-phosphate => Isopentenyl phosphate. trans-Anhydromevalonate 5-phosphate <=> Isopentenyl phosphate + CO2 (R12895, EC 4.1.1.126). Catalysed by flavin prenyltransferase: KHX94_05075.
- 1-Hydroxy-2-methyl-2-butenyl 4-diphosphate => Dimethylallyl diphosphate. Dimethylallyl diphosphate + 2 Oxidized ferredoxin + H2O <=> 1-Hydroxy-2-methyl-2-butenyl 4-diphosphate + 2 Reduced ferredoxin + 2 H+ (R08210, EC 1.17.7.4). Catalysed by 4-hydroxy-3-methylbut-2-en-1-yl diphosphate reductase: ispH.
- trans,trans-Farnesyl diphosphate => di-trans,poly-cis-Undecaprenyl diphosphate. trans,trans-Farnesyl diphosphate + 8 Isopentenyl diphosphate <=> di-trans,poly-cis-Undecaprenyl diphosphate + 8 Diphosphate (R06447, EC 2.5.1.31). Catalysed by undecaprenyl diphosphate synthase: uppS (KHX94_15465).
- trans,trans-Farnesyl diphosphate => all-trans-Octaprenyl diphosphate. trans,trans-Farnesyl diphosphate + 5 Isopentenyl diphosphate <=> all-trans-Octaprenyl diphosphate + 5 Diphosphate (R09248, EC 2.5.1.90). Catalysed by octaprenyl-diphosphate synthase: ispB (KHX94_04790).

This pathway is Terpenoid backbone biosynthesis - Shewanella dokdonensis.
KEGG pathway sdk00900
Class: Metabolism > Metabolism of terpenoids and polyketides
